Organism: Solanum lycopersicum
Source: PlantRegMap
Method: promoter motif matches that lie in conserved elements or pass the FunTFBS conservation filter

Targets with a functional binding site (FunTFBS) (5):
Solyc10g085190.1, Solyc11g068520.1, Solyc08g028990.1, Solyc03g063190.2, Solyc11g012330.1

Targets with a motif in a conserved element (94):
Solyc02g069430.2, Solyc03g119690.1, Solyc09g063080.1, Solyc10g005650.2, Solyc07g063680.2, Solyc12g035820.1, Solyc08g005460.2, Solyc09g065020.2, Solyc04g076550.2, Solyc06g024300.1, Solyc04g080500.2, Solyc01g010930.2, Solyc02g088150.1, Solyc11g056360.1, Solyc10g080440.1, Solyc10g080000.1, Solyc11g072470.1, Solyc05g054840.2, Solyc04g081910.2, Solyc10g048060.1, Solyc01g080480.2, Solyc06g035980.2, Solyc01g096970.2, Solyc06g060090.2, Solyc06g084370.1,
Solyc02g069350.2, Solyc03g118080.2, Solyc02g091660.2, Solyc00g075440.1, Solyc08g075230.1, sfr2, Solyc03g114380.2, Solyc12g055930.1, ARF2A, Solyc06g076010.2, Solyc05g009150.2, Solyc04g016270.1, Solyc02g091580.2, Solyc10g080450.1, Solyc01g016660.1, Solyc01g017180.1, Solyc02g021350.2, Solyc11g013150.1, Solyc10g079370.1, Solyc07g020900.1, Solyc03g097420.2, Solyc12g009880.1, Solyc02g014300.1, Solyc01g099840.2, Solyc12g038120.1,
Solyc09g011740.2, Solyc08g079530.2, PIN3, Solyc11g005130.1, Solyc06g009350.2, Solyc01g006160.2, Solyc05g053100.2, Solyc03g082980.2, Solyc01g060380.1, Solyc06g074560.1, Solyc10g076660.1, Solyc06g009360.1, Solyc11g010250.1, Solyc04g072050.2, Solyc10g084920.1, Solyc02g071460.1, Solyc02g086580.2, Solyc02g093680.2, Solyc11g013060.1, Solyc08g080530.1, Solyc00g014790.2, Solyc10g081660.1, Solyc03g095380.1, Solyc08g062050.1, Solyc02g081400.2,
Solyc05g053040.2, Solyc07g053140.2, Solyc03g071550.1, Solyc03g094170.1, Solyc08g077590.1, Solyc01g008270.2, Solyc04g079570.1, Solyc11g062070.1, Solyc05g055480.2, Solyc03g033630.2, Solyc12g010510.1, Solyc06g065050.1, Solyc04g078640.1, Solyc08g076680.1, Solyc08g016340.1, Solyc09g090380.1, CysEP, Solyc11g008350.1, Solyc11g008570.1

Regulon: NAM1 targets
Transcription factor gene: Solyc06g060230.2
Product: Nam-like protein 1
